Organism: Buttiauxella brennerae ATCC 51605. Proteins placed by automatic annotation (unreviewed entries).

Other members. Genes: purR (M975_1782, A0A1B7IQ74)

Pathway: purine nucleotide biosynthesis (purine metabolism) in Buttiauxella brennerae ATCC 51605.
